Organism: Citrus clementina
Source: MapMan bin assignment (PLAZA 5.0)

Genes assigned to this bin (2):
- LOC18039875 (chaperone protein ClpB3, chloroplastic)
- LOC18053750 (chaperone protein ClpB4, mitochondrial)

MapMan bin: External stimuli response > temperature > heat response > organellar chaperone (Clp-p/Clp-m)
Identifier: 26.4.2.4
Parent bin: External stimuli response > temperature > heat response
